Tricarboxylic acid cycle in Tersicoccus phoenicis

Class: Carbohydrate metabolism. Proteins placed by automatic annotation (unreviewed entries).

Sub-pathway: succinyl-CoA from 2-oxoglutarate (dehydrogenase route)
Step 1 of 1: dihydrolipoyllysine-residue succinyltransferase (EC 2.3.1.61); oxoglutarate dehydrogenase (succinyl-transferring) (EC 1.2.4.2). Genes: kgd (BKD30_09410, A0A1R1L9A0)
  N(6)-[(R)-dihydrolipoyl]-L-lysyl-[protein] + succinyl-CoA = N(6)-[(R)-S(8)-succinyldihydrolipoyl]-L-lysyl-[protein] + CoA [RHEA:15213]
  N(6)-[(R)-lipoyl]-L-lysyl-[protein] + 2-oxoglutarate + H(+) = N(6)-[(R)-S(8)-succinyldihydrolipoyl]-L-lysyl-[protein] + CO2 [RHEA:12188]

Sub-pathway: succinate from succinyl-CoA (ligase route)
Step 1 of 1: succinate--CoA ligase (ADP-forming) (EC 6.2.1.5); succinate--CoA ligase (GDP-forming) (EC 6.2.1.4). Genes: sucD (BKD30_14010, A0A1R1L6I4), sucC (BKD30_14005, A0A1R1L6I6)
  succinate + ATP + CoA = succinyl-CoA + ADP + phosphate [RHEA:17661]
  GTP + succinate + CoA = succinyl-CoA + GDP + phosphate [RHEA:22120]

Sub-pathway: fumarate from succinate (eukaryal route)
Step 1 of 1: succinate dehydrogenase (EC 1.3.5.1). Genes: BKD30_10230 (A0A1R1L8G8)
  a quinone + succinate = fumarate + a quinol [RHEA:40523]

Sub-pathway: (S)-malate from fumarate
Step 1 of 1: fumarate hydratase (EC 4.2.1.2). Genes: aspA (BKD30_10545, A0A1R1L8G1)
  (S)-malate = fumarate + H2O [RHEA:12460]

Sub-pathway: oxaloacetate from (S)-malate (quinone route)
Step 1 of 1: malate dehydrogenase (quinone) (EC 1.1.5.4). Genes: mqo (BKD30_01715, A0A1R1LLB6)
  (S)-malate + a quinone = a quinol + oxaloacetate [RHEA:46012]

Sub-pathway: isocitrate from oxaloacetate
Step 1 of 2: citrate synthase (unknown stereospecificity) (EC 2.3.3.16); citrate (Si)-synthase (EC 2.3.3.1). Genes: BKD30_12755 (A0A1R1L787), BKD30_12590 (A0A1R1L7F1)
  oxaloacetate + acetyl-CoA + H2O = citrate + CoA + H(+) [RHEA:16845]
Step 2 of 2: aconitate hydratase (EC 4.2.1.3). Genes: acnA (BKD30_00075, A0A1R1LQ11)
  citrate = D-threo-isocitrate [RHEA:10336]
